Streptomycin biosynthesis - Thalassoporum mexicanum
KEGG pathway pseu00521
Organism: Thalassoporum mexicanum (Prokaryotes > Bacteria > Cyanobacteriota > Thalassoporum)
The steps and any description are KEGG's general ones. This genome's genes are matched to them by orthology.
Class: Metabolism > Biosynthesis of other secondary metabolites

Streptomycin is an aminocyclitol-aminoglycoside antibiotic produced by Streptomyces griseus. Streptomycin consists of aminocyclitol (streptidine), 6-deoxyhexose (streptose), and N-methyl-L-glucosamine moieties, which are formed by independent biosynthetic pathways. All of the moieties are derived from D-glucose. The streptidine moiety is synthesized via myo-inositol, which is then oxidized at C-1 and transaminated to give scyllo-inosamine. After phosphorylation, the compound is transamidinated by arginine. The same procedure is repeated at the C-3 position. The streptose moiety is made from D-glucose via a dTDP-glucose pathway. The exact biosynthetic route for the N-methyl-L-glucosamine moiety is unknown, though the biosynthetic gene cluster have been proposed.

dTDP-L-Rha biosynthesis, Glc-1P => dTDP-L-Rha (module M00793, complete in this genome):
1. D-Glucose 1-phosphate => dTDP-glucose. dTTP + D-Glucose 1-phosphate <=> Diphosphate + dTDP-glucose (R02328, EC 2.7.7.24). Catalysed by glucose-1-phosphate thymidylyltransferase: Pse7367_2513.
2. dTDP-glucose => dTDP-4-oxo-6-deoxy-D-glucose. dTDP-glucose <=> dTDP-4-oxo-6-deoxy-D-glucose + H2O (R06513, EC 4.2.1.46). Catalysed by dTDP-glucose 4,6-dehydratase: Pse7367_1346.
3. dTDP-4-oxo-6-deoxy-D-glucose <=> dTDP-4-dehydro-beta-L-rhamnose (R06514, EC 5.1.3.13). Catalysed by dTDP-4-dehydrorhamnose 3,5-epimerase: Pse7367_0628.
4. dTDP-4-dehydro-beta-L-rhamnose => dTDP-L-rhamnose. dTDP-L-rhamnose + NADP+ <=> dTDP-4-dehydro-beta-L-rhamnose + NADPH + H+ (R02777, EC 1.1.1.133). Catalysed by dTDP-4-dehydrorhamnose reductase: Pse7367_0627.

Further reactions:
- D-Glucose 1-phosphate <=> D-Glucose 6-phosphate (R08639, EC 5.4.2.2). Catalysed by phosphoglucomutase: Pse7367_2768.
- 1D-myo-Inositol 3-phosphate => myo-Inositol. 1D-myo-Inositol 3-phosphate + H2O <=> myo-Inositol + Orthophosphate (R01187, EC 3.1.3.25). Catalysed by myo-inositol-1(or 4)-monophosphatase: Pse7367_0472, Pse7367_2227.
- D-Glucose => D-Glucose 6-phosphate. ATP + D-Glucose <=> ADP + D-Glucose 6-phosphate (R00299, EC 2.7.1.2). Catalysed by glucokinase: Pse7367_2883.

Compounds on the reference map, across all species:
D-Glucose; D-Glucose 6-phosphate; D-Glucose 1-phosphate; myo-Inositol; Streptomycin; dTDP-4-dehydro-beta-L-rhamnose; 2,4,6/3,5-Pentahydroxycyclohexanone; dTDP-glucose; Streptidine 6-phosphate; Streptomycin 6-phosphate; 1-Amino-1-deoxy-scyllo-inositol; Dihydrostreptomycin 6-phosphate; 1-Amino-1-deoxy-scyllo-inositol 4-phosphate; 1-Guanidino-1-deoxy-scyllo-inositol 4-phosphate; 1D-1-Guanidino-3-amino-1,3-dideoxy-scyllo-inositol; dTDP-L-rhamnose; dTDP-L-dihydrostreptose; 1D-myo-Inositol 3-phosphate; 1-Guanidino-1-deoxy-scyllo-inositol; 1D-1-Guanidino-1-deoxy-3-dehydro-scyllo-inositol; O-(1->4)-alpha-L-Dihydrostreptosyl-streptidine 6-phosphate; NDP-N-methyl-L-glucosamine; N1-Amidinostreptamine 6-phosphate; dTDP-4-oxo-6-deoxy-D-glucose

Modules complete in this genome:
- dTDP-L-Rha biosynthesis, Glc-1P => dTDP-L-Rha (M00793)

Related pathways:
- Polyketide sugar unit biosynthesis
